MapMan bin: RNA processing > pre-mRNA splicing > U2-type-intron-specific major spliceosome > U4/U6 small nuclear ribonucleoprotein particle (snRNP)
Species: Malus domestica
Database: MapMan bin assignment (PLAZA 5.0)
Identifier: 16.2.1.3
Parent bin: RNA processing > pre-mRNA splicing > U2-type-intron-specific major spliceosome
Child terms with annotated genes: RNA processing > pre-mRNA splicing > U2-type-intron-specific major spliceosome > U4/U6 small nuclear ribonucleoprotein particle (snRNP) > protein factor (PRPF3) (2); RNA processing > pre-mRNA splicing > U2-type-intron-specific major spliceosome > U4/U6 small nuclear ribonucleoprotein particle (snRNP) > protein factor (PRPF4) (2); RNA processing > pre-mRNA splicing > U2-type-intron-specific major spliceosome > U4/U6 small nuclear ribonucleoprotein particle (snRNP) > protein factor (PRPF31) (1); RNA processing > pre-mRNA splicing > U2-type-intron-specific major spliceosome > U4/U6 small nuclear ribonucleoprotein particle (snRNP) > protein factor (NHP2L1/SNU13) (4)

RNA processing > pre-mRNA splicing > U2-type-intron-specific major spliceosome > U4/U6 small nuclear ribonucleoprotein particle (snRNP) > protein factor (PRPF3) (2):
- MD01G1117500
- MD07G1185000

RNA processing > pre-mRNA splicing > U2-type-intron-specific major spliceosome > U4/U6 small nuclear ribonucleoprotein particle (snRNP) > protein factor (PRPF4) (2):
MD12G1086300, MD14G1080500

RNA processing > pre-mRNA splicing > U2-type-intron-specific major spliceosome > U4/U6 small nuclear ribonucleoprotein particle (snRNP) > protein factor (PRPF31) (1):
- MD02G1186000

RNA processing > pre-mRNA splicing > U2-type-intron-specific major spliceosome > U4/U6 small nuclear ribonucleoprotein particle (snRNP) > protein factor (NHP2L1/SNU13) (4):
- MD15G1174500
- MD06G1207900
- MD02G1033700
- MD14G1218300
